Metabolic network seed_Seed190485_4 of Xanthomonas campestris pv. campestris (strain ATCC 33913 / DSM 3586 / NCPPB 528 / LMG 568 / P 25): one group of reactions.

- D-Glycerate:NAD+ 2-oxidoreductase (rxn01011): (R)-glycerate + NAD(+) <=> NADH + H(+) + 3-hydroxypyruvate [cytoplasm]. Genes: peg.2717
- Glycolate:NAD+ oxidoreductase (rxn00512): NADH + H(+) + glyoxylate <=> NAD(+) + glycolate [cytoplasm]. Genes: peg.2717
- glycolate:NADP+ oxidoreductase (rxn00324): NADP(+) + glycolate <=> NADPH + H(+) + glyoxylate [cytoplasm]. Genes: peg.2717
- D-Glycerate:NADP+ 2-oxidoreductase (rxn01013): (R)-glycerate + NADP(+) <=> NADPH + H(+) + 3-hydroxypyruvate [cytoplasm]. Genes: peg.2717
- 6-phospho-D-gluconate:NADP+ 2-oxidoreductase (decarboxylating) (rxn01115): NADP(+) + 6-phospho-D-gluconate => NADPH + CO2 + D-ribulose 5-phosphate [cytoplasm]. Genes: peg.3677
- (S)-3-hydroxyacyl-CoA:NAD+ oxidoreductase (rxn04750): 3-oxoadipyl-CoA + NADH + H(+) <=> (3S)-3-hydroxyadipyl-CoA + NAD(+) [cytoplasm]. Genes: peg.1356 or peg.2114
- L-homoserine:NADP+ oxidoreductase (rxn01302): NADP(+) + L-homoserine <=> NADPH + H(+) + L-aspartate 4-semialdehyde [cytoplasm]. Genes: peg.3057 or peg.1920 or peg.2149
- L-Homoserine:NAD+ oxidoreductase (rxn01301): NADH + H(+) + L-aspartate 4-semialdehyde <=> NAD(+) + L-homoserine [cytoplasm]. Genes: peg.3057 or peg.1920 or peg.2149
- Isocitrate:NAD+ oxidoreductase (decarboxylating) (rxn00505): NAD(+) + isocitrate(3-) => NADH + 2-oxoglutarate + CO2 [cytoplasm]. Genes: peg.1041
- 3-Isopropylmalate:NAD+ oxidoreductase (rxn03062): NADH + (2S)-2-isopropyl-3-oxosuccinate + H(+) <=> NAD(+) + (2R,3S)-3-isopropylmalate [cytoplasm]. Genes: peg.3559
- (R)-2,3-Dihydroxy-3-methylbutanoate:NADP+ oxidoreductase (isomerizing) (rxn03068): NADP(+) + (2R)-2,3-dihydroxy-3-methylbutanoate <=> NADPH + 3-hydroxy-3-methyl-2-oxobutanoate + H(+) [cytoplasm]. Genes: peg.3554
- (S)-Lactate:NAD+ oxidoreductase (rxn00499): NADH + H(+) + pyruvate <=> NAD(+) + (S)-lactate [cytoplasm]. Genes: peg.118
- R01652 (rxn01208): (2S)-2-isopropyl-3-oxosuccinate + H(+) => CO2 + 4-methyl-2-oxopentanoate [cytoplasm]
- 3-Phospho-D-glycerate:NAD+ 2-oxidoreductase (rxn01101): NADH + H(+) + 3-phosphooxypyruvate <=> NAD(+) + (2R)-3-phosphoglycerate [cytoplasm]. Genes: peg.1947 or peg.21
- L-threonine:NAD+ oxidoreductase (rxn01068): (2S)-2-amino-3-oxobutanoate + NADH + H(+) <=> NAD(+) + L-threonine [cytoplasm]. Genes: peg.1018
- Shikimate:NADP+ 3-oxidoreductase (rxn01740): NADP(+) + shikimate <=> NADPH + H(+) + 3-dehydroshikimate [cytoplasm]. Genes: peg.4231
- oxalosuccinate carboxy-lyase (2-oxoglutarate-forming) (rxn00199): (S)-oxalosuccinate + H(+) => 2-oxoglutarate + CO2 [cytoplasm]. Genes: peg.4049
- NAD-dependent threonine 4-phosphate dehydrogenase (rxn03951): NADH + (2S)-2-amino-3-oxo-4-(phosphonatooxy)butanoate(3-) + 2 H(+) <=> NAD(+) + 4-(phosphooxy)-L-threonine [cytoplasm]. Genes: peg.862
- R07406 (rxn05116): (2S)-2-amino-3-oxo-4-(phosphonatooxy)butanoate(3-) + 2 H(+) => 3-amino-2-oxopropyl phosphate + CO2 [cytoplasm]
- rxn00847 (rxn00847): pyrroloquinoline quinone + methanol => formaldehyde + H(+) + pyrroloquinoline quinol [cytoplasm]. Genes: peg.3720 and peg.3723
- 4-methyl-3-oxo-hexanoyl-ACP:NADP+ oxidoreductase (rxn05360): 4-methyl-3-hydroxy-hexanoyl-ACP + NADP(+) <=> 4-methyl-3-oxo-hexanoyl-ACP + NADPH [cytoplasm]. Genes: peg.1083 or peg.3895
- 6-methyl-3-oxo-octanoyl-ACP:NADP+ oxidoreductase (rxn05364): 6-methyl-3-hydroxy-octanoyl-ACP + NADP(+) <=> 6-methyl-3-oxo-octanoyl-ACP + NADPH [cytoplasm]. Genes: peg.1083 or peg.3895
- 8-methyl-3-oxo-decanoyl-ACP:NADP+ oxidoreductase (rxn05368): 8-methyl-3-hydroxy-decanoyl-ACP + NADP(+) <=> 8-methyl-3-oxo-decanoyl-ACP + NADPH [cytoplasm]. Genes: peg.1083 or peg.3895
- 10-methyl-3-oxo-dodecanoyl-ACP:NADP+ oxidoreductase (rxn05372): NADP(+) + 10-methyl-3-hydroxy-dodecanoyl-ACP <=> NADPH + 10-methyl-3-oxo-dodecanoyl-ACP [cytoplasm]. Genes: peg.1083 or peg.3895
- 12-methyl-3-oxo-tetra-decanoyl-ACP:NADP+ oxidoreductase (rxn05376): NADP(+) + 12-methyl-3-hydroxy-tetra-decanoyl-ACP <=> NADPH + 12-methyl-3-oxo-tetra-decanoyl-ACP [cytoplasm]. Genes: peg.1083 or peg.3895
- 14-methyl-3-oxo-hexa-decanoyl-ACP:NADP+ oxidoreductase (rxn05380): NADP(+) + 14-methyl-3-hydroxy-hexa-decanoyl-ACP <=> NADPH + 14-methyl-3-oxo-hexa-decanoyl-ACP [cytoplasm]. Genes: peg.1083 or peg.3895
- 5-methyl-3-oxo-hexanoyl-ACP:NADP+ oxidoreductase (rxn05385): 5-methyl-3-hydroxy-hexanoyl-ACP + NADP(+) <=> 5-methyl-3-oxo-hexanoyl-ACP + NADPH [cytoplasm]. Genes: peg.1083 or peg.3895
- 7-methyl-3-oxo-octanoyl-ACP:NADP+ oxidoreductase (rxn05389): 7-methyl-3-hydroxy-octanoyl-ACP + NADP(+) <=> 7-methyl-3-oxo-octanoyl-ACP + NADPH [cytoplasm]. Genes: peg.1083 or peg.3895
- 9-methyl-3-oxo-decanoyl-ACP:NADP+ oxidoreductase (rxn05393): 9-methyl-3-hydroxy-decanoyl-ACP + NADP(+) <=> 9-methyl-3-oxo-decanoyl-ACP + NADPH [cytoplasm]. Genes: peg.1083 or peg.3895
- 11-methyl-3-oxo-dodecanoyl-ACP:NADP+ oxidoreductase (rxn05397): NADP(+) + 11-methyl-3-hydroxy-dodecanoyl-ACP <=> NADPH + 11-methyl-3-oxo-dodecanoyl-ACP [cytoplasm]. Genes: peg.1083 or peg.3895
- 13-methyl-3-oxo-tetra-decanoyl-ACP:NADP+ oxidoreductase (rxn05401): NADP(+) + 13-methyl-3-hydroxy-tetra-decanoyl-ACP <=> NADPH + 13-methyl-3-oxo-tetra-decanoyl-ACP [cytoplasm]. Genes: peg.1083 or peg.3895
- 15-methyl-3-oxo-hexa-decanoyl-ACP:NADP+ oxidoreductase (rxn05405): NADP(+) + 15-methyl-3-hydroxy-hexa-decanoyl-ACP <=> NADPH + 15-methyl-3-oxo-hexa-decanoyl-ACP [cytoplasm]. Genes: peg.1083 or peg.3895
- 4-methyl-3-oxo-pentanoyl-ACP:NADP+ oxidoreductase (rxn05410): 4-methyl-3-hydroxy-pentanoyl-ACP + NADP(+) <=> 4-methyl-3-oxo-pentanoyl-ACP + NADPH [cytoplasm]. Genes: peg.1083 or peg.3895
- 6-methyl-3-oxo-heptanoyl-ACP:NADP+ oxidoreductase (rxn05414): 6-methyl-3-hydroxy-heptanoyl-ACP + NADP(+) <=> 6-methyl-3-oxo-heptanoyl-ACP + NADPH [cytoplasm]. Genes: peg.1083 or peg.3895
- 8-methyl-3-oxo-nonanoyl-ACP:NADP+ oxidoreductase (rxn05418): 8-methyl-3-hydroxy-nonanoyl-ACP + NADP(+) <=> 8-methyl-3-oxo-nonanoyl-ACP + NADPH [cytoplasm]. Genes: peg.1083 or peg.3895
- 10-methyl-3-oxo-undecanoyl-ACP:NADP+ oxidoreductase (rxn05422): NADP(+) + 10-methyl-3-hydroxy-undecanoyl-ACP <=> NADPH + 10-methyl-3-oxo-undecanoyl-ACP [cytoplasm]. Genes: peg.1083 or peg.3895
- 12-methyl-3-oxo-tridecanoyl-ACP:NADP+ oxidoreductase (rxn05426): NADP(+) + 12-methyl-3-hydroxy-tridecanoyl-ACP <=> NADPH + 12-methyl-3-oxo-tridecanoyl-ACP [cytoplasm]. Genes: peg.1083 or peg.3895
- 14-methyl-3-oxo-pentadecanoyl-ACP:NADP+ oxidoreductase (rxn05430): NADP(+) + 14-methyl-3-hydroxy-pentadecanoyl-ACP <=> NADPH + 14-methyl-3-oxo-pentadecanoyl-ACP [cytoplasm]. Genes: peg.1083 or peg.3895
- 3-Hydroxyoctodecanoyl-ACP:NADP+ oxidoreductase (rxn05461): 3-Hydroxyoctodecanoyl-ACP + NADP(+) <=> 3-Oxooctodecanoyl-ACP + NADPH [cytoplasm]. Genes: peg.1083 or peg.3895
- 3-Hydroxy-2-methylpropanoate:NAD+ oxidoreductase (rxn01480): NADH + H(+) + 2-methyl-3-oxopropanoate <=> 3-hydroxy-2-methylpropanoate + NAD(+) [cytoplasm]. Genes: peg.2114 or (peg.1354 and peg.1356)
- D-Mannonate:NAD+ 5-oxidoreductase (rxn01775): NADH + beta-D-fructuronic acid <=> D-mannonate + NAD(+) [cytoplasm]. Genes: peg.4401
- dTDP-6-deoxy-L-mannose:NADP+ 4-oxidoreductase (rxn02003): dTDP-4-dehydro-beta-L-rhamnose + NADPH + H(+) <=> dTDP-beta-L-rhamnose + NADP(+) [cytoplasm]. Genes: peg.685
- L-histidinal:NAD+ oxidoreductase (rxn00863): L-histidine + NADH + 2 H(+) <=> NAD(+) + L-histidinal + H2O [cytoplasm]. Genes: peg.1929
- L-Histidinol:NAD+ oxidoreductase (rxn02159): L-histidinol + NAD(+) <=> NADH + H(+) + L-histidinal [cytoplasm]. Genes: peg.1929
- (S)-Lactate:ferricytochrome-c 2-oxidoreductase (rxn00145): (S)-lactate + 2 Cytochrome c3 <=> pyruvate + 2 Cytochrome c2 [cytoplasm]. Genes: peg.118
- acyl-CoA dehydrogenase (decanoyl-CoA) (rxn10012): NADH + (2E)-decenoyl-CoA + H(+) => decanoyl-CoA + NAD(+) [cytoplasm]. Genes: peg.3072
- 1-Deoxy-D-xylulose-5-phosphate isomeroreductase (rxn03958): NADP(+) + 2-C-methyl-D-erythritol 4-phosphate <=> NADPH + H(+) + 1-deoxy-D-xylulose 5-phosphate [cytoplasm]. Genes: peg.1469
- 2,3-Dihydroxy-3-methylbutanoate:NADP+ oxidoreductase (isomerizing) (rxn02186): (2S)-2-acetolactate + NADPH + H(+) <=> NADP(+) + (2R)-2,3-dihydroxy-3-methylbutanoate [cytoplasm]. Genes: peg.3554
- (S)-hydroxyhexanoyl-CoA:NAD+ oxidoreductase (rxn03249): 3-oxohexanoyl-CoA + NADH + H(+) <=> (3S)-hydroxyhexanoyl-CoA + NAD(+) [cytoplasm]. Genes: peg.1356 or peg.2114
- (S)-3-hydroxydodecanoyl-CoA:NAD+ oxidoreductase (rxn03242): NADH + 3-oxododecanoyl-CoA + H(+) <=> (3S)-3-hydroxydodecanoyl-CoA + NAD(+) [cytoplasm]. Genes: peg.1356 or peg.2114
- (S)-3-Hydroxytetradecanoyl-CoA:NAD+ oxidoreductase (rxn06777): 3-oxotetradecanoyl-CoA + NADH + H(+) <=> (3S)-hydroxytetradecanoyl-CoA + NAD(+) [cytoplasm]. Genes: peg.1356 or peg.2114
- (2S,3S)-3-hydroxy-2-methylbutanoyl-CoA:NAD+ oxidoreductase (rxn02933): 2-methyl-3-oxobutanoyl-CoA + NADH + H(+) <=> (2S,3S)-3-hydroxy-2-methylbutanoyl-CoA + NAD(+) [cytoplasm]. Genes: peg.1356 or peg.2114
- IMP:NAD+ oxidoreductase (rxn00834): IMP + NAD(+) + H2O <=> XMP + NADH + H(+) [cytoplasm]. Genes: peg.2333
- (R)-2,3-Dihydroxy-3-methylpentanoate:NADP+ oxidoreductase (isomerizing) (rxn03435): (R)-3-hydroxy-3-methyl-2-oxopentanoate + NADPH + H(+) <=> (2R,3R)-2,3-dihydroxy-3-methylpentanoate + NADP(+) [cytoplasm]. Genes: peg.3554
- 2-Acetolactate methylmutase (rxn02187): (2S)-2-acetolactate <=> 3-hydroxy-3-methyl-2-oxobutanoate [cytoplasm]. Genes: peg.3554
- (S)-3-Hydroxybutanoyl-CoA:NAD+ oxidoreductase (rxn01451): acetoacetyl-CoA + NADH + H(+) <=> (3S)-3-hydroxybutanoyl-CoA + NAD(+) [cytoplasm]. Genes: peg.1356 or peg.2114
- beta-D-Glucose-6-phosphate:NADP+ 1-oxoreductase (rxn01975): 6-phospho-D-glucono-1,5-lactone + NADPH + H(+) <=> beta-D-glucose 6-phosphate + NADP(+) [cytoplasm]. Genes: peg.2287 or peg.4277
- Isocitrate:NADP+ oxidoreductase (rxn01387): (S)-oxalosuccinate + NADPH + H(+) <=> NADP(+) + isocitrate(3-) [cytoplasm]. Genes: peg.4049
- (S)-2-Aceto-2-hydroxybutanoate:NADP+ oxidoreductase (isomerizing) (rxn03436): (R)-3-hydroxy-3-methyl-2-oxopentanoate <=> (S)-2-ethyl-2-hydroxy-3-oxobutanoate [cytoplasm]. Genes: peg.3554
- (S)-3-Hydroxyhexadecanoyl-CoA:NAD+ oxidoreductase (rxn03239): 3-oxohexadecanoyl-CoA + NADH + H(+) <=> (3S)-hydroxyhexadecanoyl-CoA + NAD(+) [cytoplasm]. Genes: peg.1356 or peg.2114
- sn-Glycerol-3-phosphate:(acceptor) 2-oxidoreductase (rxn00616): FADH2 + 2 H(+) + dihydroxyacetone phosphate <=> FAD + sn-glycerol 3-phosphate [cytoplasm]. Genes: peg.395
- lactate oxidation (rxn08792): ubiquinol-8 + pyruvate <=> ubiquinone-8 + (S)-lactate [cytoplasm]. Genes: peg.118
- L-Lactate dehydrogenase (menaquinone) (rxn08793): menaquinone-8 + (S)-lactate => menaquinol-8 + pyruvate [cytoplasm]. Genes: peg.118
- (S)-malate:NAD+ oxidoreductase (rxn00248): NADH + H(+) + oxaloacetate <=> (S)-malate + NAD(+) [cytoplasm]. Genes: peg.1000
- (S)-Malate:NADP+ oxidoreductase(oxaloacetate-decarboxylating) (rxn00161): (S)-malate + NADP(+) => NADPH + CO2 + pyruvate [cytoplasm]. Genes: peg.3577
- D-gluconate:NADP+ 2-oxidoreductase (rxn01277): D-gluconate + NADP(+) <=> 2-dehydro-D-gluconate + NADPH + H(+) [cytoplasm]. Genes: peg.2717
- (S)-hydroxyoctanoyl-CoA:NAD+ oxidoreductase (rxn03246): 3-oxooctanoyl-CoA + NADH + H(+) <=> (3S)-hydroxyoctanoyl-CoA + NAD(+) [cytoplasm]. Genes: peg.1356 or peg.2114
- (R)-3-Hydroxybutanoyl-CoA:NADP+ oxidoreductase (rxn01453): acetoacetyl-CoA + NADPH + H(+) <=> (3R)-3-hydroxybutanoyl-CoA + NADP(+) [cytoplasm]. Genes: peg.3589 or peg.2444
- UDP-glucose:NAD+ 6-oxidoreductase (rxn00211): UDP-alpha-D-glucuronate + 2 NADH + 3 H(+) <=> UDP-alpha-D-glucose + 2 NAD(+) + H2O [cytoplasm]. Genes: peg.1611
- (S)-hydroxydecanoyl-CoA:NAD+ oxidoreductase (rxn03244): 3-oxodecanoyl-CoA + NADH + H(+) <=> (3S)-hydroxydecanoyl-CoA + NAD(+) [cytoplasm]. Genes: peg.1356 or peg.2114
- D-glucose-6-phosphate:NADP+ 1-oxidoreductase (rxn00604): 6-phospho-D-glucono-1,5-lactone + NADPH + H(+) <=> D-glucose 6-phosphate + NADP(+) [cytoplasm]. Genes: peg.2287 or peg.4277
- 5-amino-6-(5-phosphoribitylamino)uracil:NADP+ 1'-oxidoreductase (rxn02474): 5-Amino-6--5-phosphoribitylaminouracil + NADP(+) <=> 5-Amino-6--5-phosphoribosylaminouracil + NADPH + H(+) [cytoplasm]. Genes: peg.758
- (R)-3-Hydroxybutanoate:NAD+ oxidoreductase (rxn00992): NADH + H(+) + acetoacetate <=> (R)-3-hydroxybutanoate + NAD(+) [cytoplasm]. Genes: peg.2309
- sn-Glycerol-3-phosphate:NAD+ 2-oxidoreductase (rxn00611): NADH + H(+) + dihydroxyacetone phosphate <=> NAD(+) + sn-glycerol 3-phosphate [cytoplasm]. Genes: peg.230
- sn-glycerol 3-phosphate:ubiquinone-8 oxidoreductase (rxn08556): ubiquinone-8 + sn-glycerol 3-phosphate => ubiquinol-8 + dihydroxyacetone phosphate [cytoplasm]. Genes: peg.395
- glycerol-3-phosphate dehydrogenase (menaquinone-8) (rxn08557): menaquinone-8 + sn-glycerol 3-phosphate => menaquinol-8 + dihydroxyacetone phosphate [cytoplasm]. Genes: peg.395
- Glycerol:NAD+ oxidoreductase (rxn00763): NADH + D-glyceraldehyde + H(+) <=> NAD(+) + glycerol [cytoplasm]. Genes: peg.2913
- ethanol:NAD+ oxidoreductase (rxn00543): ethanol + NAD(+) <=> NADH + H(+) + acetaldehyde [cytoplasm]. Genes: peg.2913
- R03758 (rxn02666): (2S)-2-amino-3-oxobutanoate + H(+) => aminoacetone + CO2 [cytoplasm]
- R08557 (rxn10770): NADH + H(+) + betaine aldehyde <=> NAD(+) + choline [cytoplasm]. Genes: peg.3641
- 2-dehydro-L-idonate:NADP+ 5-oxidoreductase (rxn08345): 2-Dehydro-L-gulonate + NADP(+) <=> NADPH + 2,5-didehydro-D-gluconate [cytoplasm]. Genes: peg.298
- (R)-Pantoate:NADP+ 2-oxidoreductase (rxn01790): NADP(+) + (R)-pantoate <=> NADPH + H(+) + 2-dehydropantoate [cytoplasm]. Genes: peg.3554 or peg.4262
- sn-Glycerol-3-phosphate:NADP+ 2-oxidoreductase (rxn00612): NADP(+) + sn-glycerol 3-phosphate <=> NADPH + H(+) + dihydroxyacetone phosphate [cytoplasm]. Genes: peg.230
- anaerobic glycerol-3-phosphate dehydrogenase (rxn08558): sn-glycerol 3-phosphate + 2-demethylmenaquinone-8 => 2-demethylmenaquinol-8 + dihydroxyacetone phosphate [cytoplasm]. Genes: peg.395

Group: Oxidoreductases: acting on the CH-OH group of donors (EC 1.1)
